Fatty acid biosynthesis in Acinetobacter gyllenbergii CIP 110306 = MTCC 11365

Class: Lipid metabolism. Proteins placed by automatic annotation (unreviewed entries).

Member: enoyl-[acyl-carrier-protein] reductase (NADH) (EC 1.3.1.9). Genes: F957_02809 (A0A829HEU4)
  a 2,3-saturated acyl-[ACP] + NAD(+) = a (2E)-enoyl-[ACP] + NADH + H(+) [RHEA:10240]
Member: 3-oxoacyl-[acyl-carrier-protein] reductase (EC 1.1.1.100). Genes: F957_02582 (A0A829HEC0)
  a (3R)-hydroxyacyl-[ACP] + NADP(+) = a 3-oxoacyl-[ACP] + NADPH + H(+) [RHEA:17397]
Member: beta-ketoacyl-[acyl-carrier-protein] synthase I (EC 2.3.1.41). Genes: F957_03629 (A0A829HER6)
  a fatty acyl-[ACP] + malonyl-[ACP] + H(+) = a 3-oxoacyl-[ACP] + holo-[ACP] + CO2 [RHEA:22836]
  (3Z)-decenoyl-[ACP] + malonyl-[ACP] + H(+) = 3-oxo-(5Z)-dodecenoyl-[ACP] + holo-[ACP] + CO2 [RHEA:54940]
Other members. Genes: acpP (F957_02581, A0A829HHG4), F957_01192 (A0A829HHU5), acpP (F957_00624, A0A829HKS1), F957_00638 (A0A829HL23)
